Reactions with no subsystem in Caballeronia glathei DSM 50014
Subsystem of EMBL GEMs Caballeronia glathei DSM 50014, a genome-scale metabolic model of Caballeronia glathei DSM 50014. It holds 24 reactions and 22 genes.

1. Alcohol dehydrogenase (ethanol, NADP) (ALCD2yi), EC 1.1.1.71
   Acetaldehyde + H+ + Nicotinamide adenine dinucleotide phosphate - reduced → Ethanol + Nicotinamide adenine dinucleotide phosphate  (cytosol)
   Genes: WP_035928449.1

2. Alcohol dehydrogenase (propanol) (ALCD3), EC 1.1.1.202
   Nicotinamide adenine dinucleotide + 1-Propanol ⇌ H+ + Nicotinamide adenine dinucleotide - reduced + Propanal  (cytosol)
   Genes: WP_035934423.1

3. Arsenate reductase (thioredoxin) (ASR2), EC 1.20.4.4
   Arsenate + Reduced thioredoxin → Arsenite + H2O + Oxidized thioredoxin  (cytosol)
   Genes: WP_035927834.1

4. Cysteine lyase (nadph) (CYSLY3)
   L-Cysteine + H+ + Nicotinamide adenine dinucleotide phosphate - reduced → L-Alanine + Hydrogen sulfide + Nicotinamide adenine dinucleotide phosphate  (cytosol)
   Genes: WP_035929595.1

5. Biomass reaction (Growth)
   0.000215957 10-Formyltetrahydrofolate + 0.497466 L-Alanine + 0.000215957 S-Adenosyl-L-methionine + 0.286451 L-Arginine + 0.233442 L-Asparagine + 0.233442 L-Aspartate + 52.4155 ATP + 0.00504062 Calcium + 0.00504062 Chloride + 0.000557809 Coenzyme A + 9.68419e-05 Co2+ + 0.129292 CTP + 0.000686609 Cu2+ + 0.0886878 L-Cysteine + 0.0253397 DATP + 0.0261638 DCTP + 0.0261638 DGTP + 0.0253397 DTTP + 0.000215957 Flavin adenine dinucleotide oxidized + 0.00650293 Fe2+ + 0.00756142 Fe3+ + 0.254849 L-Glutamine + 0.254849 L-Glutamate + 0.59329 Glycine + 0.208303 GTP + 47.0666 H2O + 0.0917461 L-Histidine + 0.281354 L-Isoleucine + 0.189029 Potassium + 0.436303 L-Leucine + 0.332324 L-Lysine + 0.148832 L-Methionine + 0.00840103 Magnesium + 0.000215957 5,10-Methylenetetrahydrofolate + 0.000669178 Mn2+ + 9.68419e-05 Menaquinol 8 + 0.00177318 Nicotinamide adenine dinucleotide + 0.000432883 Nicotinamide adenine dinucleotide phosphate + 0.179414 L-Phenylalanine + 0.214074 L-Proline + 0.000215957 Pyridoxal 5'-phosphate + 0.000215957 Riboflavin + 0.208977 L-Serine + 0.004201 Sulfate + 0.000215957 5,6,7,8-Tetrahydrofolate + 0.000215957 Thiamine diphosphate + 0.245675 L-Threonine + 0.0550478 L-Tryptophan + 0.133541 L-Tyrosine + 0.0968419 Undecaprenyl-diphospho-N-acetylmuramoyl-(N-acetylglucosamine)-L-ala-D-glu-meso-2,6-diaminopimeloyl-D-ala-D-ala + 0.139553 UTP + 0.409798 L-Valine + 0.000330231 Zinc → 52.2462 ADP + 52.2462 H+ + 52.242 Phosphate + 0.749462 Diphosphate  (cytosol)

6. CYSS2, EC 2.5.1.47
   O-Acetyl-L-serine + Thiosulfate → Acetate + S-Sulfo-L-cysteine  (cytosol)
   Genes: WP_035931152.1

7. 3 hydroxyacyl CoA dehydratase  3 hydroxydodecanoyl CoA (ECOAH5_2)
   (S)-3-Hydroxydodecanoyl-CoA ⇌ H2O + Trans Dodec 2 enoyl CoA  (cytosol)
   Genes: WP_035935650.1 or WP_035936049.1

8. NAD(P)H-flavin oxidoreductase (FLDO), EC 1.5.1.39
   Reduced FMN + Nicotinamide adenine dinucleotide phosphate → FMN + H+ + Nicotinamide adenine dinucleotide phosphate - reduced  (cytosol)
   Genes: WP_035929190.1

9. Glutaredoxin reductase (GRXR), EC 1.8.4.2
   Glutaredoxin (oxidized) + 2 Reduced glutathione → Glutaredoxin (reduced) + Oxidized glutathione  (cytosol)
   Genes: WP_035934195.1 or WP_035936150.1 or WP_035941397.1

10. Glutathione peroxidase (GTHPe_1)
   Oxidized glutathione + 2 H2O ⇌ 2 Reduced glutathione + Hydrogen peroxide  (extracellular space)
   Genes: WP_035938070.1

11. 3 hydroxyacyl CoA dehydrogenase  acetoacetyl CoA (HACD1_2)
   Acetoacetyl-CoA + H+ + Nicotinamide adenine dinucleotide - reduced ⇌ Nicotinamide adenine dinucleotide + S 3 Hydroxybutyryl CoA  (cytosol)
   Genes: WP_035931316.1 or WP_035941218.1

12. 3 hydroxyacyl CoA dehydratase  3 hydroxybutanoyl CoA (ECOAH1_2)
   S 3 Hydroxybutyryl CoA ⇌ Crotonoyl-CoA + H2O  (cytosol)
   Genes: WP_035935650.1 or WP_035936049.1

13. 3-ketoacyl-CoA thiolase (KAT2), EC 2.3.1.9
   3-Oxohexanoyl-CoA + Coenzyme A → Acetyl-CoA + Butanoyl-CoA  (cytosol)
   Genes: WP_035934038.1 or WP_035942326.1

14. Hydroxymethylglutaryl CoA synthase (ir) (HMGCOASi), EC 2.3.3.10
   Acetoacetyl-CoA + Acetyl-CoA + H2O → Coenzyme A + H+ + Hydroxymethylglutaryl CoA  (cytosol)

15. 3-ketoacyl-CoA thiolase (KAT3), EC 2.3.1.9
   3-Oxooctanoyl-CoA + Coenzyme A → Acetyl-CoA + Hexanoyl-CoA (n-C6:0CoA)  (cytosol)
   Genes: WP_035934038.1

16. 3-ketoacyl-CoA thiolase (KAT4), EC 2.3.1.9
   3-Oxodecanoyl-CoA + Coenzyme A → Acetyl-CoA + Octanoyl-CoA (n-C8:0CoA)  (cytosol)
   Genes: WP_035934038.1

17. 3-ketoacyl-CoA thiolase (KAT5), EC 2.3.1.9
   3-Oxododecanoyl-CoA + Coenzyme A → Acetyl-CoA + Decanoyl-CoA (n-C10:0CoA)  (cytosol)
   Genes: WP_035934038.1

18. 3-ketoacyl-CoA thiolase (KAT6), EC 2.3.1.9
   3-Oxotetradecanoyl-CoA + Coenzyme A → Acetyl-CoA + Dodecanoyl-CoA (n-C12:0CoA)  (cytosol)
   Genes: WP_035934038.1

19. 3-ketoacyl-CoA thiolase (KAT7), EC 2.3.1.9
   3-Oxohexadecanoyl-CoA + Coenzyme A → Acetyl-CoA + Tetradecanoyl-CoA (n-C14:0CoA)  (cytosol)
   Genes: WP_035934038.1

20. NADH oxidase (NOX), EC 1.6.3.3
   H+ + Nicotinamide adenine dinucleotide - reduced + O2 → Hydrogen peroxide + Nicotinamide adenine dinucleotide  (cytosol)
   Genes: WP_035924884.1 and WP_051672974.1

21. Phosphoglycerate mutase (PGM_1), EC 5.4.2.12
   3-Phospho-D-glycerate ⇌ D-Glycerate 2-phosphate  (cytosol)
   Genes: WP_035941177.1

22. PPGKr, EC 3.1.3.9
   D-Glucose 6-phosphate + H2O → D-Glucose + Phosphate  (cytosol)
   Genes: WP_081868228.1

23. Succinyldiaminopimelate transaminase (SDPTAi), EC 2.6.1.17
   L-Glutamate + N-Succinyl-2-L-amino-6-oxoheptanedioate → 2-Oxoglutarate + N-Succinyl-LL-2,6-diaminoheptanedioate  (cytosol)
   Genes: WP_035924484.1

24. Xylose isomerase (XYLI2i), EC 5.3.1.5
   D-Fructose → D-Glucose  (cytosol)
   Genes: WP_035935196.1